Pathway: Exopolysaccharide biosynthesis - Gleimia europaea
KEGG pathway geu00543
Organism: Gleimia europaea (Prokaryotes > Bacteria > Actinomycetota > Gleimia)
Genes are placed on KEGG's reference pathway by orthology. The organism may not use every step.
Class: Metabolism > Glycan biosynthesis and metabolism

Extracellular polysaccharides or exopolysaccharides (EPS) are diverse macromolecules synthesized by microorganisms and secreted into the surrounding environment. Major parts of biofilms for bacterial communities are formed by exopolysaccharides, such as colonic acid, alginate, Psl polysaccharide, poly-N-acetyl-glucosamine and vibrio polysaccharide. Other examples of EPSs include amylovoran and stewartan in plant-pathogenic bacteria, as well as industrially used xanthan.

## Genes
CJ185_006295: MraY family glycosyltransferase [K02851; EC 2.7.8.33, 2.7.8.35]
cysE (CJ185_006070): serine O-acetyltransferase [K00640; EC 2.3.1.30]
